One subsystem of EMBL GEMs Pantoea ananatis LMG 20103, a genome-scale metabolic model of Pantoea ananatis LMG 20103: 61 reactions and 52 genes.
The model file names no subsystems; reactions are grouped by the subsystem or pathway that their identifiers have in BiGG, VMH, KEGG or MetaCyc, so a group may be only a fragment of its pathway.

1. Enterobacterial common antigen transferase (flippase, cytoplasm to periplasm)
   Undecaprenyl-diphospho N-acetylglucosamine-N-acetylmannosaminuronate-N-acetamido-4,6-dideoxy-D-galactose [cytosol] -> Undecaprenyl-diphospho N-acetylglucosamine-N-acetylmannosaminuronate-N-acetamido-4,6-dideoxy-D-galactose [periplasm]
   Genes: WP_013024060.1

2. Enterobacterial common antigen polymerase (periplasm)
   2 Undecaprenyl-diphospho N-acetylglucosamine-N-acetylmannosaminuronate-N-acetamido-4,6-dideoxy-D-galactose -> (enterobacterial common antigen)x2 undecaprenyl-diphosphate + H+ + Undecaprenyl diphosphate  (periplasm)
   Genes: WP_013024053.1 and WP_014606994.1

3. Enterobacterial common antigen polymerase (periplasm)
   (enterobacterial common antigen)x2 undecaprenyl-diphosphate + Undecaprenyl-diphospho N-acetylglucosamine-N-acetylmannosaminuronate-N-acetamido-4,6-dideoxy-D-galactose -> (enterobacterial common antigen)x3 undecaprenyl-diphosphate + H+ + Undecaprenyl diphosphate  (periplasm)
   Genes: WP_013024053.1 and WP_014606994.1

4. Enterobacterial common antigen polymerase (periplasm)
   (enterobacterial common antigen)x3 undecaprenyl-diphosphate + Undecaprenyl-diphospho N-acetylglucosamine-N-acetylmannosaminuronate-N-acetamido-4,6-dideoxy-D-galactose -> (enterobacterial common antigen)x4 undecaprenyl-diphosphate + H+ + Undecaprenyl diphosphate  (periplasm)
   Genes: WP_013024053.1 and WP_014606994.1

5. Enterobacterial common antigen (x4) O-antigen ligase (periplasm)
   Core oligosaccharide lipid A + (enterobacterial common antigen)x4 undecaprenyl-diphosphate -> (enterobacterial common antigen)x4 core oligosaccharide lipid A + H+ + Undecaprenyl diphosphate  (periplasm)
   Genes: WP_013027726.1

6. Enterobacterial common antigen (x4) core oligosaccharide lipid A transport via ABC system (periplasm to extracellular)
   ATP [cytosol] + H2O [cytosol] + (enterobacterial common antigen)x4 core oligosaccharide lipid A [periplasm] -> ADP [cytosol] + H+ [cytosol] + Phosphate [cytosol] + (enterobacterial common antigen)x4 core oligosaccharide lipid A [extracellular space]
   Genes: WP_013024324.1 and WP_013024325.1 and WP_013024326.1 and WP_013024393.1 and WP_014595186.1

7. Lipid A core kinase (periplasm)
   Core oligosaccharide lipid A + Undecaprenyl diphosphate -> Core oligosaccharide lipid A diphosphate + Undecaprenyl phosphate  (periplasm)
   Genes: WP_013026446.1

8. Core oligosaccharide lipid A diphosphate transport via ABC system (periplasm to extracellular)
   ATP [cytosol] + H2O [cytosol] + Core oligosaccharide lipid A diphosphate [periplasm] -> ADP [cytosol] + H+ [cytosol] + Phosphate [cytosol] + Core oligosaccharide lipid A diphosphate [extracellular space]
   Genes: WP_013024324.1 and WP_013024325.1 and WP_013024326.1 and WP_013024393.1 and WP_014595186.1

9. Undecaprenyl phosphate transport (cytoplasm to periplasm)
   Undecaprenyl phosphate [periplasm] -> Undecaprenyl phosphate [cytosol]

10. Undecaprenyl phosphate-L-Ara4FN transferase
   Undecaprenyl phosphate + Uridine 5''-diphospho-{beta}-4-deoxy-4-formamido-L-arabinose -> Undecaprenyl phosphate-4-amino-4-formyl-L-arabinose + UDP  (cytosol)
   Genes: WP_013024957.1 or WP_013027836.1

11. Undecaprenyl phosphate-L-Ara4FN formylase
   H2O + Undecaprenyl phosphate-4-amino-4-formyl-L-arabinose -> Formate + Undecaprenyl phosphate-4-amino-4-deoxy-L-arabinose  (cytosol)
   Genes: WP_013027838.1

12. Transport (cytoplasm to periplasm)
   Undecaprenyl phosphate-4-amino-4-deoxy-L-arabinose [cytosol] -> Undecaprenyl phosphate-4-amino-4-deoxy-L-arabinose [periplasm]
   Genes: WP_013027841.1 and WP_014333104.1

13. 4-amino-4-deoxy-L-arabinotransferase (LPS lipid A modification, periplasmic face of membrane))
   Core oligosaccharide lipid A + Undecaprenyl phosphate-4-amino-4-deoxy-L-arabinose -> 4-Amino-4-deoxy-L-arabinose modified core oligosaccharide lipid A + Undecaprenyl phosphate  (periplasm)
   Genes: WP_013027839.1

14. Arabinose modified core oligosaccharide lipid A transport via ABC system (periplasm to extracellular)
   ATP [cytosol] + H2O [cytosol] + 4-Amino-4-deoxy-L-arabinose modified core oligosaccharide lipid A [periplasm] -> ADP [cytosol] + H+ [cytosol] + Phosphate [cytosol] + 4-Amino-4-deoxy-L-arabinose modified core oligosaccharide lipid A [extracellular space]
   Genes: WP_013024324.1 and WP_013024325.1 and WP_013024326.1 and WP_013024393.1 and WP_014595186.1

15. KDO(2)-lipid IV A transport via ABC system (periplasm to extracellular)
   ATP [cytosol] + H2O [cytosol] + KDO(2)-lipid IV(A) [periplasm] -> ADP [cytosol] + H+ [cytosol] + Phosphate [cytosol] + KDO(2)-lipid IV(A) [extracellular space]
   Genes: WP_013024324.1 and WP_013024325.1 and WP_013024326.1 and WP_013024393.1 and WP_014595186.1

16. 3-deoxy -D-manno-octulosonic -acid 8-phosphate synthase, EC 2.5.1.55
   D-Arabinose 5-phosphate + H2O + Phosphoenolpyruvate -> 3-Deoxy-D-manno-octulosonate 8-phosphate + Phosphate  (cytosol)
   Genes: WP_013025528.1

17. 3-deoxy-manno-octulosonate-8-phosphatase, EC 3.1.3.45
   H2O + 3-Deoxy-D-manno-octulosonate 8-phosphate -> 3-Deoxy-D-manno-2-octulosonate + Phosphate  (cytosol)
   Genes: WP_013024327.1

18. 3-deoxy-manno-octulosonate cytidylyltransferase, EC 2.7.7.38
   CTP + 3-Deoxy-D-manno-2-octulosonate -> CMP-3-deoxy-D-manno-octulosonate + Diphosphate  (cytosol)
   Genes: WP_013025247.1

19. 3-deoxy-D-manno-octulosonic acid transferase, EC 2.4.99.12
   CMP-3-deoxy-D-manno-octulosonate + 2,3,2'3'-Tetrakis(beta-hydroxymyristoyl)-D-glucosaminyl-1,6-beta-D-glucosamine 1,4'-bisphosphate -> CMP + H+ + KDO-lipid IV(A)  (cytosol)
   Genes: WP_013027734.1

20. 3-deoxy-D-manno-octulosonic acid transferase, EC 2.4.99.13
   CMP-3-deoxy-D-manno-octulosonate + KDO-lipid IV(A) -> CMP + H+ + KDO(2)-lipid IV(A)  (cytosol)
   Genes: WP_013027734.1

21. Endotoxin Synthesis (lauroyl transferase), EC 2.3.1.241
   Dodecanoyl-ACP (n-C12:0ACP) + KDO(2)-lipid IV(A) -> Acyl carrier protein + KDO(2)-lipid IV(A) with laurate  (cytosol)
   Genes: WP_013025329.1

22. UDP-N-acetylglucosamine acyltransferase, EC 2.3.1.129
   (R)-3-Hydroxytetradecanoyl-[acyl-carrier protein] + UDP-N-acetyl-D-glucosamine <-> Acyl carrier protein + UDP-3-O-(3-hydroxytetradecanoyl)-N-acetylglucosamine  (cytosol)
   Genes: WP_013024697.1 or (WP_003849865.1 and WP_013024697.1)

23. UDP-3-O-acetylglucosamine deacetylase, EC 3.5.1.108
   H2O + UDP-3-O-(3-hydroxytetradecanoyl)-N-acetylglucosamine -> Acetate + UDP-3-O-(3-hydroxytetradecanoyl)-D-glucosamine  (cytosol)
   Genes: WP_013024619.1

24. UDP-3-O-(3-hydroxymyristoyl)glucosamine acyltransferase, EC 2.3.1.191
   (R)-3-Hydroxytetradecanoyl-[acyl-carrier protein] + UDP-3-O-(3-hydroxytetradecanoyl)-D-glucosamine -> Acyl carrier protein + H+ + UDP-2,3-bis(3-hydroxytetradecanoyl)glucosamine  (cytosol)
   Genes: WP_013024695.1

25. Lipid A disaccaride synthase, EC 2.4.1.182
   2,3-Bis(3-hydroxytetradecanoyl)-beta-D-glucosaminyl 1-phosphate + UDP-2,3-bis(3-hydroxytetradecanoyl)glucosamine -> H+ + Lipid A Disaccharide + UDP  (cytosol)
   Genes: WP_013024698.1

26. Tetraacyldisaccharide 4'kinase, EC 2.7.1.130
   ATP + Lipid A Disaccharide -> ADP + H+ + 2,3,2'3'-Tetrakis(beta-hydroxymyristoyl)-D-glucosaminyl-1,6-beta-D-glucosamine 1,4'-bisphosphate  (cytosol)
   Genes: WP_013025244.1

27. UDP-sugar hydrolase, EC 3.6.1.54
   H2O + UDP-2,3-bis(3-hydroxytetradecanoyl)glucosamine -> 2 H+ + 2,3-Bis(3-hydroxytetradecanoyl)-beta-D-glucosaminyl 1-phosphate + UMP  (cytosol)
   Genes: WP_013024945.1 or WP_041457522.1

28. Endotoxin Synthesis (myristoyl transferase), EC 2.3.1.243
   KDO(2)-lipid IV(A) with laurate + Myristoyl-ACP (n-C14:0ACP) -> Acyl carrier protein + KDO(2)-lipid (A)  (cytosol)
   Genes: WP_019105099.1

29. Heptosyltransferase I (LPS core synthesis), EC 2.4
   ADP-L-glycero-D-manno-heptose + KDO(2)-lipid (A) -> ADP + H+ + Heptosyl-kdo2-lipidA  (cytosol)
   Genes: WP_013027724.1

30. Heptosyltransferase II (LPS core synthesis), EC 2
   ADP-L-glycero-D-manno-heptose + Heptosyl-kdo2-lipidA -> ADP + H+ + Heptosyl-heptosyl-kdo2-lipidA  (cytosol)
   Genes: WP_013027723.1 or WP_041457864.1

31. LPS heptose kinase I (LPS core synthesis)
   ATP + Heptosyl-heptosyl-kdo2-lipidA -> ADP + H+ + Phospho-heptosyl-heptosyl-kdo2-lipidA  (cytosol)

32. Heptosyltransferase III (LPS core synthesis)
   ADP-L-glycero-D-manno-heptose + Phospho-heptosyl-heptosyl-kdo2-lipidA -> ADP + H+ + Heptosyl-phospho-heptosyl-heptosyl-kdo2-lipidA  (cytosol)
   Genes: WP_013025402.1 or WP_014594903.1

33. LPS heptose kinase II (LPS core synthesis)
   ATP + Heptosyl-phospho-heptosyl-heptosyl-kdo2-lipidA -> ADP + H+ + Phospho-heptosyl-phospho-heptosyl-heptosyl-kdo2-lipidA  (cytosol)

34. 3-deoxy-D-manno-octulosonic acid transferase III (LPS core biosynthesis)
   CMP-3-deoxy-D-manno-octulosonate + Phospho-heptosyl-phospho-heptosyl-heptosyl-kdo2-lipidA -> CMP + H+ + Kdo-phospho-heptosyl-phospho-heptosyl-heptosyl-kdo2-lipidA  (cytosol)

35. Rhamnosyltransferase I (LPS core biosynthesis)
   DTDP-L-rhamnose + Kdo-phospho-heptosyl-phospho-heptosyl-heptosyl-kdo2-lipidA -> DTDP + H+ + Inner core oligosaccharide lipid A (E coli)  (cytosol)

36. Glucosyltransferase I (LPS core synthesis)
   Inner core oligosaccharide lipid A (E coli) + UDPglucose -> Glucosyl-inner core oligosaccharide lipid A + H+ + UDP  (cytosol)
   Genes: WP_013027733.1

37. Galactosyltransferase I (LPS core synthesis)
   Glucosyl-inner core oligosaccharide lipid A + UDPglucose -> Galactosyl-glucosyl-inner core oligosaccharide lipid A + H+ + UDP  (cytosol)
   Genes: WP_014594900.1

38. Glucosyltransferase II (LPS core synthesis)
   Galactosyl-glucosyl-inner core oligosaccharide lipid A + UDPglucose -> Glucosyl-galactosyl-glucosyl-inner core oligosaccharide lipid A + H+ + UDP  (cytosol)

39. Glucosyltransferase III (LPS core synthesis)
   Glucosyl-galactosyl-glucosyl-inner core oligosaccharide lipid A + UDPglucose -> Glucosyl-glucosyl-galactosyl-glucosyl-inner core oligosaccharide lipid A + H+ + UDP  (cytosol)
   Genes: WP_013024268.1

40. Heptosyltransferase IV (LPS core synthesis), EC 2.4.1.56
   ADP-L-glycero-D-manno-heptose + Glucosyl-glucosyl-galactosyl-glucosyl-inner core oligosaccharide lipid A -> ADP + Core oligosaccharide lipid A + H+  (cytosol)

41. Core oligosaccharide lipid A transport via ABC system (periplasm)
   ATP [cytosol] + Core oligosaccharide lipid A [cytosol] + H2O [cytosol] -> ADP [cytosol] + H+ [cytosol] + Phosphate [cytosol] + Core oligosaccharide lipid A [periplasm]
   Genes: WP_013025243.1

42. Core oligosaccharide lipid A transport via ABC system (periplasm to extracellular)
   ATP [cytosol] + H2O [cytosol] + Core oligosaccharide lipid A [periplasm] -> ADP [cytosol] + H+ [cytosol] + Phosphate [cytosol] + Core oligosaccharide lipid A [extracellular space]
   Genes: WP_013024324.1 and WP_013024325.1 and WP_013024326.1 and WP_013024393.1 and WP_014595186.1

43. Core oligosaccharide lipid A:hexadecanoate transferase (n-C16:0) (extracellular membrane)
   Core oligosaccharide lipid A + H+ + Hexadecanoate (n-C16:0) -> H2O + Hepta-acylated core oligosaccharide lipid A (E. coli)  (extracellular space)
   Genes: WP_015700757.1

44. Lipid A transport via ABC system (periplasm)
   ATP [cytosol] + H2O [cytosol] + KDO(2)-lipid (A) [cytosol] -> ADP [cytosol] + H+ [cytosol] + Phosphate [cytosol] + KDO(2)-lipid (A) [periplasm]
   Genes: WP_013024896.1 or WP_013025243.1

45. Lipid A transport via ABC system (periplasm to extracellular)
   ATP [cytosol] + H2O [cytosol] + KDO(2)-lipid (A) [periplasm] -> ADP [cytosol] + H+ [cytosol] + Phosphate [cytosol] + KDO(2)-lipid (A) [extracellular space]
   Genes: WP_013024324.1 and WP_013024325.1 and WP_013024326.1 and WP_013024393.1 and WP_014595186.1

46. Lipid A:hexadecanoate transferase (n-C16:0) (extracellular membrane)
   H+ + Hexadecanoate (n-C16:0) + KDO(2)-lipid (A) -> H2O + Hepta-acylated KDO(2)-lipid (A)  (extracellular space)
   Genes: WP_015700757.1

47. Phosphoethanolamine transferase (c-C16:1)
   KDO(2)-lipid (A) + Phosphatidylethanolamine (dihexadec-9enoyl, n-C16:1) -> 1,2-Diacyl-sn-glycerol (dihexadec-9-enoyl, n-C16:1) + Phosphoethanolamine KDO(2)-lipid (A)  (periplasm)
   Genes: WP_013024027.1

48. Phosphoethanolamine lipid A transport via ABC system (periplasm to extracellular)
   ATP [cytosol] + H2O [cytosol] + Phosphoethanolamine KDO(2)-lipid (A) [periplasm] -> ADP [cytosol] + H+ [cytosol] + Phosphate [cytosol] + Phosphoethanolamine KDO(2)-lipid (A) [extracellular space]
   Genes: WP_013024324.1 and WP_013024325.1 and WP_013024326.1 and WP_013024393.1 and WP_014595186.1

49. Phosphoethanolamine transferase (c-C16:1)
   KDO(2)-lipid (A) + Phosphatidylethanolamine (dioctadec-11-enoyl, n-C18:1) -> 1,2-Diacyl-sn-glycerol (dioctadec-11-enoyl, n-C18:1) + Phosphoethanolamine KDO(2)-lipid (A)  (periplasm)
   Genes: WP_013024027.1

50. Endotoxin Synthesis (palmitoleoyl ACP)
   Cis-hexadec-9-enoyl-[acyl-carrier protein] (n-C16:1) + KDO(2)-lipid IV(A) -> Acyl carrier protein + KDO(2)-lipid IV(A) with palmitoleoyl  (cytosol)
   Genes: WP_014333004.1

51. Endotoxin Synthesis (myristoyl transferase)
   KDO(2)-lipid IV(A) with palmitoleoyl + Myristoyl-ACP (n-C14:0ACP) -> Acyl carrier protein + Cold adapted KDO(2)-lipid (A)  (cytosol)
   Genes: WP_019105099.1

52. Lipid (cold) A transport via ABC system (periplasm)
   ATP [cytosol] + H2O [cytosol] + Cold adapted KDO(2)-lipid (A) [cytosol] -> ADP [cytosol] + H+ [cytosol] + Phosphate [cytosol] + Cold adapted KDO(2)-lipid (A) [periplasm]
   Genes: WP_013025243.1

53. Cold lipid A transport via ABC system (periplasm to extracellular)
   ATP [cytosol] + H2O [cytosol] + Cold adapted KDO(2)-lipid (A) [periplasm] -> ADP [cytosol] + H+ [cytosol] + Phosphate [cytosol] + Cold adapted KDO(2)-lipid (A) [extracellular space]
   Genes: WP_013024324.1 and WP_013024325.1 and WP_013024326.1 and WP_013024393.1 and WP_014595186.1

54. Sedoheptulose 7-phosphate isomerase, EC 5.3.1.28
   Sedoheptulose 7-phosphate -> D-Glycero-D-manno-heptose 7-phosphate  (cytosol)
   Genes: WP_013027345.1 or WP_014593004.1 or WP_014594942.1

55. D-glycero-D-manno-heptose 7-phosphate kinase
   ATP + D-Glycero-D-manno-heptose 7-phosphate -> ADP + D-Glycero-D-manno-heptose 1,7-bisphosphate + H+  (cytosol)
   Genes: WP_014605027.1

56. D-glycero-D-manno-heptose 1,7-bisphosphate phosphatase
   D-Glycero-D-manno-heptose 1,7-bisphosphate + H2O -> D-Glycero-D-manno-heptose 1-phosphate + Phosphate  (cytosol)
   Genes: WP_041457481.1

57. D-glycero-D-manno-hepose 1-phosphate adenyltransferase, EC 2.7.7.70
   ATP + D-Glycero-D-manno-heptose 1-phosphate + H+ -> ADP-D-glycero-D-manno-heptose + Diphosphate  (cytosol)
   Genes: WP_014605027.1

58. ADP-D-glycero-D-manno-heptose epimerase, EC 5.1.3.20
   ADP-D-glycero-D-manno-heptose -> ADP-L-glycero-D-manno-heptose  (cytosol)
   Genes: WP_014594895.1

59. UDP-glucuronate C-4'' decarboxylase, EC 1.1.1.305
   Nicotinamide adenine dinucleotide + UDP-D-glucuronate -> CO2 + Nicotinamide adenine dinucleotide - reduced + UDP-4-keto-pyranose  (cytosol)
   Genes: WP_013027837.1

60. UDP-4''-ketopentose:UDP-4-amino-4-deoxy-L-arabinose aminotransferase, EC 2.6.1.87
   L-Glutamate + UDP-4-keto-pyranose <-> 2-Oxoglutarate + Uridine 5''-diphospho-{beta}-4-deoxy-4-amino-L-arabinose  (cytosol)
   Genes: WP_013026154.1 or WP_041457883.1

61. UDP-L-Ara4N formyltransferase, EC 2.1.2.13
   10-Formyltetrahydrofolate + Uridine 5''-diphospho-{beta}-4-deoxy-4-amino-L-arabinose -> H+ + 5,6,7,8-Tetrahydrofolate + Uridine 5''-diphospho-{beta}-4-deoxy-4-formamido-L-arabinose  (cytosol)
   Genes: WP_013027837.1

Subsystem: Lipopolysaccharide Biosynthesis / Recycling